Thymidylate biosynthesis in Pelosinus fermentans JBW45

Genome GCF_000271665.2 (Negativicutes); 4 of 7 orthologous groups present.

- NrdD, Anaerobic ribonucleoside-triphosphate reductase (COG1328; EC 1.1.98.6): JBW_RS05635 (WP_007957233.1, 798 aa), JBW_RS10200 (WP_007953086.1, 668 aa)
- Dut, dUTP pyrophosphatase (dUTPase) (COG0756; EC 3.6.1.23): JBW_RS11515 (WP_007956411.1, 150 aa)
- ThyX, Thymidylate synthase, FAD-dependent (COG1351; EC 2.1.1.148): JBW_RS19330 (WP_007957334.1, 228 aa)
- Tmk, Thymidylate kinase (COG0125; EC 2.7.4.9): JBW_RS02420 (WP_007958743.1, 226 aa)
Not found in this genome: Dcd (COG0717), Dut2 (COG4508), ThyA (COG0207)
